Adenosylcobalamin biosynthesis in Brevundimonas abyssalis TAR-001

Class: Cofactor biosynthesis. Proteins placed by automatic annotation (unreviewed entries).

Sub-pathway: adenosylcobalamin from cob(II)yrinate a,c-diamide
Step 2 of 7: corrinoid adenosyltransferase (EC 2.5.1.17). Genes: MBEBAB_1693 (A0A8E0NBS6)
  2 cob(II)alamin + reduced [electron-transfer flavoprotein] + 2 ATP = 2 adenosylcob(III)alamin + 2 triphosphate + oxidized [electron-transfer flavoprotein] + 3 H(+) [RHEA:28671]
  2 cob(II)yrinate a,c diamide + reduced [electron-transfer flavoprotein] + 2 ATP = 2 adenosylcob(III)yrinate a,c-diamide + 2 triphosphate + oxidized [electron-transfer flavoprotein] + 3 H(+) [RHEA:11528]
